Pathway: Pyruvate metabolism - Nitrosospira multiformis
KEGG pathway nmu00620
Organism: Nitrosospira multiformis (Prokaryotes > Bacteria > Betaproteobacteria > Nitrosospira)
Projected from a reference pathway through KEGG orthologs, so not all of it need apply to this organism.
Class: Metabolism > Carbohydrate metabolism

Pyruvate oxidation, pyruvate => acetyl-CoA (module M00307, complete in this genome):
(1) Pyruvate + Thiamin diphosphate => 2-(alpha-Hydroxyethyl)thiamine diphosphate. Pyruvate + Thiamin diphosphate <=> 2-(alpha-Hydroxyethyl)thiamine diphosphate + CO2 (R00014, EC 1.2.4.1). Catalysed by pyruvate dehydrogenase E1 component: Nmul_A0358.
(2) 2-(alpha-Hydroxyethyl)thiamine diphosphate + Enzyme N6-(lipoyl)lysine <=> [Dihydrolipoyllysine-residue acetyltransferase] S-acetyldihydrolipoyllysine + Thiamin diphosphate (R03270, EC 1.2.4.1). Catalysed by pyruvate dehydrogenase E1 component: Nmul_A0358.
(3) [Dihydrolipoyllysine-residue acetyltransferase] S-acetyldihydrolipoyllysine <=> Acetyl-CoA + Enzyme N6-(dihydrolipoyl)lysine. Acetyl-CoA + Enzyme N6-(dihydrolipoyl)lysine <=> CoA + [Dihydrolipoyllysine-residue acetyltransferase] S-acetyldihydrolipoyllysine (R02569, EC 2.3.1.12). Catalysed by pyruvate dehydrogenase E2 component (dihydrolipoyllysine-residue acetyltransferase): Nmul_A0359.
Alternative to steps 1-3: Pyruvate => Acetyl-CoA. Pyruvate + CoA + NAD+ <=> Acetyl-CoA + CO2 + NADH + H+ (R00209, EC 1.2.1.104). Catalysed by pyruvate dehydrogenase E1 component: Nmul_A0358; dihydrolipoyl dehydrogenase: Nmul_A0515, Nmul_A0855, Nmul_A2075; pyruvate dehydrogenase E2 component (dihydrolipoyllysine-residue acetyltransferase): Nmul_A0359.
(4) Enzyme N6-(dihydrolipoyl)lysine <=> Enzyme N6-(lipoyl)lysine. Enzyme N6-(dihydrolipoyl)lysine + NAD+ <=> Enzyme N6-(lipoyl)lysine + NADH + H+ (R07618, EC 1.8.1.4). Catalysed by dihydrolipoyl dehydrogenase: Nmul_A0515, Nmul_A0855, Nmul_A2075.

CAM (Crassulacean acid metabolism), dark (module M00168, complete in this genome):
(1) Phosphoenolpyruvate + CO2 => Oxaloacetate. Orthophosphate + Oxaloacetate <=> H2O + Phosphoenolpyruvate + CO2 (R00345, EC 4.1.1.31). Catalysed by phosphoenolpyruvate carboxylase: Nmul_A2691.
(2) Oxaloacetate <=> (S)-Malate. (S)-Malate + NAD+ <=> Oxaloacetate + NADH + H+ (R00342, EC 1.1.1.37). Catalysed by malate dehydrogenase: Nmul_A0864.

Further reactions:
Acetyl phosphate <=> Acetate. ATP + Acetate <=> ADP + Acetyl phosphate (R00315, EC 2.7.2.1). Catalysed by acetate kinase: Nmul_A0992.
Pyruvate <=> Phosphoenolpyruvate. ATP + Pyruvate + H2O <=> AMP + Phosphoenolpyruvate + Orthophosphate (R00199, EC 2.7.9.2). Catalysed by pyruvate, water dikinase: Nmul_A0998.
Phosphoenolpyruvate => Pyruvate. ATP + Pyruvate <=> ADP + Phosphoenolpyruvate (R00200, EC 2.7.1.40). Catalysed by pyruvate kinase: Nmul_A0385, Nmul_A1507.
Acetate <=> Acetyl adenylate. ATP + Acetate <=> Diphosphate + Acetyl adenylate (R00316, EC 6.2.1.1). Catalysed by acetyl-CoA synthetase: Nmul_A1867, Nmul_A1868.
Acetyl adenylate <=> Acetyl-CoA. Acetyl adenylate + CoA <=> AMP + Acetyl-CoA (R00236, EC 6.2.1.1). Catalysed by acetyl-CoA synthetase: Nmul_A1867, Nmul_A1868.
Pyruvate => Acetate. Pyruvate + Ubiquinone + H2O <=> Acetate + Ubiquinol + CO2 (R03145, EC 1.2.5.1). Catalysed by pyruvate dehydrogenase (quinone): Nmul_A1467.
Acetyl-CoA => Malonyl-CoA. ATP + Acetyl-CoA + HCO3- <=> ADP + Orthophosphate + Malonyl-CoA (R00742, EC 6.4.1.2). Catalysed by acetyl-CoA carboxylase, biotin carboxylase subunit: Nmul_A2752; acetyl-CoA carboxylase carboxyl transferase subunit alpha: Nmul_A1810; acetyl-CoA carboxylase carboxyl transferase subunit beta: Nmul_A1910; acetyl-CoA carboxylase biotin carboxyl carrier protein: Nmul_A2753.
Acetyl-CoA => alpha-Isopropylmalate. alpha-Isopropylmalate + CoA <=> Acetyl-CoA + 3-Methyl-2-oxobutanoic acid + H2O (R01213, EC 2.3.3.13). Catalysed by 2-isopropylmalate synthase: Nmul_A0453.
Phosphoenolpyruvate => Pyruvate. Nucleoside triphosphate + Pyruvate <=> NDP + Phosphoenolpyruvate (R02320, EC 2.7.1.40). Catalysed by pyruvate kinase: Nmul_A0385, Nmul_A1507.
(S)-Malate <=> Fumarate. (S)-Malate <=> Fumarate + H2O (R01082, EC 4.2.1.2). Catalysed by fumarate hydratase, class II: Nmul_A2471.
Ethanol <=> Acetaldehyde. Ethanol + NADP+ <=> Acetaldehyde + NADPH + H+ (R00746, EC 1.1.1.2). Catalysed by alcohol/geraniol dehydrogenase (NADP+): Nmul_A1400.
Ethanol <=> Acetaldehyde. Ethanol + NAD+ <=> Acetaldehyde + NADH + H+ (R00754, EC 1.1.1.1). Catalysed by S-(hydroxymethyl)glutathione dehydrogenase / alcohol dehydrogenase: Nmul_A2272; alcohol dehydrogenase, propanol-preferring: Nmul_A1937.
(R)-S-Lactoylglutathione => (R)-Lactate. (R)-S-Lactoylglutathione + H2O <=> Glutathione + (R)-Lactate (R01736, EC 3.1.2.6). Catalysed by hydroxyacylglutathione hydrolase: Nmul_A1621.
(R)-S-Lactoylglutathione <=> Methylglyoxal. (R)-S-Lactoylglutathione <=> Glutathione + Methylglyoxal (R02530, EC 4.4.1.5). Catalysed by lactoylglutathione lyase: Nmul_A2625.

Modules complete in this genome:
CAM (Crassulacean acid metabolism), dark (M00168)
Pyruvate oxidation, pyruvate => acetyl-CoA (M00307)
